Oxidative phosphorylation in Anas platyrhynchos

Class: Energy metabolism. Proteins placed by automatic annotation (unreviewed entries).

Member: cytochrome-c oxidase (EC 7.1.1.9). Genes: COX1 (A6ZJ01), COI (D6R455)
  4 Fe(II)-[cytochrome c] + O2 + 8 H(+)(in) = 4 Fe(III)-[cytochrome c] + 2 H2O + 4 H(+)(out) [RHEA:11436]
Other members. Genes: Anapl_02167 (R0JG80), Anapl_10711 (R0K1N1), Anapl_03886 (R0L3S9), Anapl_01698 (R0LBH0), Anapl_07106 (R0LFX6)
